(S)-allantoin degradation in Mycolicibacterium frederiksbergense

Class: Nitrogen metabolism. Proteins placed by automatic annotation (unreviewed entries).

Sub-pathway: (S)-ureidoglycolate from allantoate (aminidohydrolase route)
Step 1 of 1: allantoicase (EC 3.5.3.4). Genes: alc (EXE63_19950, A0A6H0SA56)
  allantoate + H2O = (S)-ureidoglycolate + urea [RHEA:11016]
